A KEGG organism pathway
Organism: Nocardiopsis gilva (Prokaryotes > Bacteria > Actinomycetota > Nocardiopsis)
Genes are placed on KEGG's reference pathway by orthology. The organism may not use every step.

Reaction sequence 1
(1) D-Fructose 6-phosphate => D-Glucosamine 6-phosphate. L-Glutamine + D-Fructose 6-phosphate <=> L-Glutamate + D-Glucosamine 6-phosphate (R00768, EC 2.6.1.16). Catalysed by glutamine---fructose-6-phosphate transaminase (isomerizing): CDO52_24070, glmS (CDO52_25035).
(2) D-Glucosamine 6-phosphate <=> alpha-D-Glucosamine 1-phosphate. alpha-D-Glucosamine 1-phosphate <=> D-Glucosamine 6-phosphate (R02060, EC 5.4.2.10). Catalysed by phosphoglucosamine mutase: CDO52_25045.
(3) alpha-D-Glucosamine 1-phosphate => N-Acetyl-alpha-D-glucosamine 1-phosphate. Acetyl-CoA + alpha-D-Glucosamine 1-phosphate <=> CoA + N-Acetyl-alpha-D-glucosamine 1-phosphate (R05332, EC 2.3.1.157). Catalysed by bifunctional UDP-N-acetylglucosamine pyrophosphorylase / glucosamine-1-phosphate N-acetyltransferase: glmU (CDO52_06395).
(4) N-Acetyl-alpha-D-glucosamine 1-phosphate => UDP-N-acetyl-alpha-D-glucosamine. UTP + N-Acetyl-alpha-D-glucosamine 1-phosphate <=> Diphosphate + UDP-N-acetyl-alpha-D-glucosamine (R00416, EC 2.7.7.23). Catalysed by bifunctional UDP-N-acetylglucosamine pyrophosphorylase / glucosamine-1-phosphate N-acetyltransferase: glmU.
(5) UDP-N-acetyl-alpha-D-glucosamine => UDP-N-acetyl-3-(1-carboxyvinyl)-D-glucosamine. Phosphoenolpyruvate + UDP-N-acetyl-alpha-D-glucosamine <=> UDP-N-acetyl-3-(1-carboxyvinyl)-D-glucosamine + Orthophosphate (R00660, EC 2.5.1.7). Catalysed by UDP-N-acetylglucosamine 1-carboxyvinyltransferase: murA (CDO52_01115), CDO52_01275.
(6) UDP-N-acetyl-3-(1-carboxyvinyl)-D-glucosamine => UDP-N-acetylmuramate. UDP-N-acetylmuramate + NAD+ <=> UDP-N-acetyl-3-(1-carboxyvinyl)-D-glucosamine + NADH + H+ (R03191, EC 1.3.1.98). Catalysed by UDP-N-acetylmuramate dehydrogenase: CDO52_25325. Alternatively: UDP-N-acetylmuramate + NADP+ <=> UDP-N-acetyl-3-(1-carboxyvinyl)-D-glucosamine + NADPH + H+ (R03192, EC 1.3.1.98). Catalysed by UDP-N-acetylmuramate dehydrogenase: CDO52_25325.

Reaction sequence 2
(1) D-Fructose 6-phosphate <=> D-Mannose 6-phosphate. D-Mannose 6-phosphate <=> D-Fructose 6-phosphate (R00772, EC 5.3.1.8). Catalysed by mannose-6-phosphate isomerase: manA (CDO52_10705).
(2) D-Mannose 6-phosphate <=> D-Mannose 1-phosphate (R01818, EC 5.4.2.8). Catalysed by phosphomannomutase: CDO52_24210, CDO52_21140; mannose-1-phosphate guanylyltransferase / phosphomannomutase: CDO52_13600.
(3) D-Mannose 1-phosphate <=> GDP-mannose. GTP + D-Mannose 1-phosphate <=> Diphosphate + GDP-mannose (R00885, EC 2.7.7.13). Catalysed by mannose-1-phosphate guanylyltransferase / phosphomannomutase: CDO52_13600.

Reaction sequence 3 (genes listed for only part of it)
(1) alpha-D-Glucose => alpha-D-Glucose 6-phosphate. ATP + alpha-D-Glucose <=> ADP + alpha-D-Glucose 6-phosphate (R01786, EC 2.7.1.2). Catalysed by glucokinase: glk (CDO52_15310); glucokinase: CDO52_05385, CDO52_11540. Alternatively: Polyphosphate + alpha-D-Glucose <=> Polyphosphate + alpha-D-Glucose 6-phosphate (R02189, EC 2.7.1.63). Catalysed by polyphosphate glucokinase: CDO52_13685.
(2) alpha-D-Glucose 6-phosphate <=> D-Glucose 1-phosphate. Reaction R00959. No gene is listed for this step.
(3) D-Glucose 1-phosphate <=> UDP-glucose. UTP + D-Glucose 1-phosphate <=> Diphosphate + UDP-glucose (R00289, EC 2.7.7.9). Catalysed by UTP--glucose-1-phosphate uridylyltransferase: galU (CDO52_06230).

Further reactions
1,6-Anhydro-N-acetyl-beta-muramate => N-Acetylmuramic acid 6-phosphate. ATP + 1,6-Anhydro-N-acetyl-beta-muramate + H2O <=> ADP + N-Acetylmuramic acid 6-phosphate (R12755, EC 2.7.1.170). Catalysed by anhydro-N-acetylmuramic acid kinase: CDO52_06020.
UDP-glucose => UDP-glucuronate. UDP-glucose + H2O + 2 NAD+ <=> UDP-glucuronate + 2 NADH + 2 H+ (R00286, EC 1.1.1.22). Catalysed by UDPglucose 6-dehydrogenase: CDO52_24425.
alpha-D-Galactose => alpha-D-Galactose 1-phosphate. ATP + alpha-D-Galactose <=> ADP + alpha-D-Galactose 1-phosphate (R01092, EC 2.7.1.6). Catalysed by galactokinase: CDO52_24630.
UDP-glucose <=> UDP-alpha-D-galactose (R00291, EC 5.1.3.2). Catalysed by UDP-glucose 4-epimerase: CDO52_01250, galE (CDO52_24625), galE (CDO52_24900), CDO52_04610, CDO52_03380.
UDP-N-acetyl-alpha-D-glucosamine <=> UDP-N-acetyl-D-mannosamine (R00420, EC 5.1.3.14). Catalysed by UDP-N-acetylglucosamine 2-epimerase (non-hydrolysing): CDO52_24335.
Chitin => N-Acetyl-D-glucosamine. Chitin + H2O <=> N-Acetyl-D-glucosamine + Chitin (R01206, EC 3.2.1.14). Catalysed by chitinase: CDO52_20030, CDO52_23015, CDO52_24255.
N-Acetyl-D-glucosamine 6-phosphate => D-Glucosamine 6-phosphate. N-Acetyl-D-glucosamine 6-phosphate + H2O <=> D-Glucosamine 6-phosphate + Acetate (R02059, EC 3.5.1.25). Catalysed by N-acetylglucosamine-6-phosphate deacetylase: nagA (CDO52_23915).
N-Acetyl-D-glucosamine => N-Acetyl-D-glucosamine 6-phosphate. Protein N(pi)-phospho-L-histidine + N-Acetyl-D-glucosamine <=> Protein histidine + N-Acetyl-D-glucosamine 6-phosphate (R05199, EC 2.7.1.193). Catalysed by sugar PTS system EIIA component: CDO52_24060; N-acetylglucosamine PTS system EIICBA or EIICB component: CDO52_24080.
Chitin => Chitobiose. Chitin + H2O <=> Chitobiose + Chitin (R02334, EC 3.2.1.14). Catalysed by chitinase: CDO52_20030, CDO52_23015, CDO52_24255.
Chitobiose => N-Acetyl-D-glucosamine. Chitobiose + H2O <=> 2 N-Acetyl-D-glucosamine (R00022, EC 3.2.1.52). Catalysed by beta-N-acetylhexosaminidase: CDO52_10150, CDO52_24040, CDO52_20655; hexosaminidase: CDO52_21310.
N-Acetylmuramic acid 6-phosphate <=> N-Acetyl-D-glucosamine 6-phosphate. (R)-Lactate + N-Acetyl-D-glucosamine 6-phosphate <=> N-Acetylmuramic acid 6-phosphate + H2O (R08555, EC 4.2.1.126). Catalysed by N-acetylmuramic acid 6-phosphate etherase: CDO52_22240.
N-Acetylmuramate => N-Acetylmuramic acid 6-phosphate. N-Acetylmuramate + Protein N(pi)-phospho-L-histidine <=> N-Acetylmuramic acid 6-phosphate + Protein histidine (R08559, EC 2.7.1.192). Catalysed by sugar PTS system EIIA component: CDO52_24060.
alpha-D-Glucose 6-phosphate <=> beta-D-Fructose 6-phosphate (R02740, EC 5.3.1.9). Catalysed by glucose-6-phosphate isomerase: CDO52_16610.
alpha-D-Glucose 6-phosphate <=> D-Fructose 6-phosphate (R13199, EC 5.3.1.9). Catalysed by glucose-6-phosphate isomerase: CDO52_16610.
D-Fructose => D-Fructose 6-phosphate. ATP + D-Fructose <=> ADP + D-Fructose 6-phosphate (R00760, EC 2.7.1.4). Catalysed by fructokinase: CDO52_22075.
D-Glucose => alpha-D-Glucose 6-phosphate. Protein N(pi)-phospho-L-histidine + D-Glucose <=> Protein histidine + alpha-D-Glucose 6-phosphate (R02738, EC 2.7.1.199). Catalysed by sugar PTS system EIIA component: CDO52_24060.

Other genes on the map
CDO52_24345: nucleotide sugar dehydrogenase [K13015; EC 1.1.1.136]

This pathway is Amino sugar and nucleotide sugar metabolism - Nocardiopsis gilva.
KEGG pathway ngv00520
Class: Metabolism > Glycan biosynthesis and metabolism

Modules complete in this genome
UDP-GlcNAc biosynthesis, prokaryotes, Fru-6P => UDP-GlcNAc (M00909)
UDP-MurNAc biosynthesis, Fru-6P => UDP-MurNAc (M00995)
GDP-Man biosynthesis, Fru-6P => GDP-Man (M01000)
